Glycine, serine and threonine metabolism - Psychrobacillus psychrotolerans
KEGG pathway ppst00260
Organism: Psychrobacillus psychrotolerans (Prokaryotes > Bacteria > Bacilli > Psychrobacillus)
Derived from the reference map by orthology, which does not show that the pathway is active here.
Only part of this genome's gene assignments is listed here.
Class: Metabolism > Amino acid metabolism

Serine is derived from 3-phospho-D-glycerate, an intermediate of glycolysis, and glycine is derived from serine. Threonine is an essential amino acid, which animals cannot synthesize. In bacteria and plants, threonine is derived from aspartate.

## Glycine cleavage system (module M00621, partly present)
1) Glycine + Lipoylprotein => [Protein]-S8-aminomethyldihydrolipoyllysine + CO2. Reaction R03425.
2) [Protein]-S8-aminomethyldihydrolipoyllysine + Tetrahydrofolate <=> Dihydrolipoylprotein + 5,10-Methylenetetrahydrofolate + Ammonia (R04125, EC 2.1.2.10). Catalysed by glycine cleavage system T protein (aminomethyltransferase): gcvT (ACN6MU_07285).
3) Dihydrolipoylprotein => Lipoylprotein. Dihydrolipoylprotein + NAD+ <=> Lipoylprotein + NADH + H+ (R03815, EC 1.8.1.4). Catalysed by dihydrolipoyl dehydrogenase: lpdA (ACN6MU_07105).
4) From the substrate of step 2: Glycine + Tetrahydrofolate => Ammonia + 5,10-Methylenetetrahydrofolate. Glycine + Tetrahydrofolate + NAD+ <=> 5,10-Methylenetetrahydrofolate + Ammonia + CO2 + NADH + H+ (R01221, EC 1.4.1.27). Catalysed by dihydrolipoyl dehydrogenase: lpdA; glycine cleavage system T protein (aminomethyltransferase): gcvT.

## Further reactions
  L-Serine => Pyruvate. L-Serine <=> Pyruvate + Ammonia (R00220, EC 4.3.1.19). Catalysed by threonine dehydratase: ilvA (ACN6MU_04870).
  L-Threonine => 2-Oxobutanoate. L-Threonine <=> 2-Oxobutanoate + Ammonia (R00996, EC 4.3.1.19). Catalysed by threonine dehydratase: ilvA.
